Biosynthesis of various plant secondary metabolites - Methanofervidicoccus sp. A16
KEGG pathway metf00999
Organism: Methanofervidicoccus sp. A16 (Prokaryotes > Archaea > Methanobacteriota > Methanofervidicoccus)
The steps and any description are KEGG's general ones. This genome's genes are matched to them by orthology.
Class: Metabolism > Biosynthesis of other secondary metabolites

## Reactions
* L-Methionine => S-Adenosyl-L-methionine. Orthophosphate + Diphosphate + S-Adenosyl-L-methionine <=> ATP + L-Methionine + H2O (R00177, EC 2.5.1.6). Catalysed by S-adenosylmethionine synthetase: CFE53_00025.
* 3-Dehydroshikimate => 3,5-Dehydroshikimate. 3-Dehydroshikimate + NADP+ <=> 3,5-Dehydroshikimate + NADPH + H+ (R12885, EC 1.1.1.25). Catalysed by shikimate dehydrogenase: CFE53_03630.
